# Penicillin and cephalosporin biosynthesis - Nocardia arthritidis
KEGG pathway nah00311
Organism: Nocardia arthritidis (Prokaryotes > Bacteria > Actinomycetota > Nocardia)
The steps and any description are KEGG's general ones. This genome's genes are matched to them by orthology.
Only part of this genome's gene assignments is listed here.
Class: Metabolism > Biosynthesis of other secondary metabolites

[Reactions]
Cephalosporin C => (7R)-7-(5-Carboxy-5-oxopentanoyl)aminocephalosporinate. Cephalosporin C + H2O + Oxygen <=> (7R)-7-(5-Carboxy-5-oxopentanoyl)aminocephalosporinate + Ammonia + Hydrogen peroxide (R07400, EC 1.4.3.3). Catalysed by D-amino-acid oxidase: F5544_16655, F5544_20745.
Penicillin => Penicilloic acid. Penicillin + H2O <=> Penicilloic acid (R06363, EC 3.5.2.6). Catalysed by beta-lactamase class A: bla (F5544_10085), F5544_10095, F5544_25050, F5544_36485.
